L-arginine degradation via ADI pathway in Rhodococcus rhodnii LMG 5362

Class: Amino-acid degradation. Proteins placed by automatic annotation (unreviewed entries).

Sub-pathway: carbamoyl phosphate from L-arginine
Step 1 of 2: arginine deiminase (EC 3.5.3.6). Genes: arcA (Rrhod_1012, R7WQK2)
  L-arginine + H2O = L-citrulline + NH4(+) [RHEA:19597]
